Peptidoglycan biosynthesis in Salimicrobium halophilum

Class: Cell wall biogenesis. Proteins placed by automatic annotation (unreviewed entries).

Member: D-alanine--D-alanine ligase (EC 6.3.2.4). Genes: ddl (SAMN04490247_2334, A0A1G8UQL3)
  2 D-alanine + ATP = D-alanyl-D-alanine + ADP + phosphate + H(+) [RHEA:11224]
Member: UDP-N-acetylmuramate dehydrogenase (EC 1.3.1.98). Genes: murB (SAMN04490247_2551, A0A1G8V7Z9)
  UDP-N-acetyl-alpha-D-muramate + NADP(+) = UDP-N-acetyl-3-O-(1-carboxyvinyl)-alpha-D-glucosamine + NADPH + H(+) [RHEA:12248]
Member: glutamate racemase (EC 5.1.1.3). Genes: murI (SAMN04490247_2655, A0A1G8VHD9)
  L-glutamate = D-glutamate [RHEA:12813]
Member: UDP-N-acetylmuramoyl-L-alanine--D-glutamate ligase (EC 6.3.2.9). Genes: murD (SAMN04490247_0589, A0A1G8QFL1)
  UDP-N-acetyl-alpha-D-muramoyl-L-alanine + D-glutamate + ATP = UDP-N-acetyl-alpha-D-muramoyl-L-alanyl-D-glutamate + ADP + phosphate + H(+) [RHEA:16429]
Member: UDP-N-acetylglucosamine 1-carboxyvinyltransferase (EC 2.5.1.7). Genes: murA (SAMN04490247_1444, A0A1G8SG73), murA (SAMN04490247_3107, A0A1G8WAW1)
  phosphoenolpyruvate + UDP-N-acetyl-alpha-D-glucosamine = UDP-N-acetyl-3-O-(1-carboxyvinyl)-alpha-D-glucosamine + phosphate [RHEA:18681]
Member: UDP-N-acetylmuramate--L-alanine ligase (EC 6.3.2.8). Genes: murC (SAMN04490247_2759, A0A1G8VK38)
  UDP-N-acetyl-alpha-D-muramate + L-alanine + ATP = UDP-N-acetyl-alpha-D-muramoyl-L-alanine + ADP + phosphate + H(+) [RHEA:23372]
Member: UDP-N-acetylmuramoyl-L-alanyl-D-glutamate--2,6-diaminopimelate ligase (EC 6.3.2.13). Genes: murE (SAMN04490247_0592, A0A1G8QFR9)
  UDP-N-acetyl-alpha-D-muramoyl-L-alanyl-D-glutamate + meso-2,6-diaminopimelate + ATP = UDP-N-acetyl-alpha-D-muramoyl-L-alanyl-gamma-D-glutamyl-meso-2,6-diaminopimelate + ADP + phosphate + H(+) [RHEA:23676]
Member: UDP-N-acetylmuramoyl-tripeptide--D-alanyl-D-alanine ligase (EC 6.3.2.10). Genes: murF (SAMN04490247_0591, A0A1G8QG51)
  D-alanyl-D-alanine + UDP-N-acetyl-alpha-D-muramoyl-L-alanyl-gamma-D-glutamyl-meso-2,6-diaminopimelate + ATP = UDP-N-acetyl-alpha-D-muramoyl-L-alanyl-gamma-D-glutamyl-meso-2,6-diaminopimeloyl-D-alanyl-D-alanine + ADP + phosphate + H(+) [RHEA:28374]
Member: phospho-N-acetylmuramoyl-pentapeptide-transferase (EC 2.7.8.13). Genes: mraY (SAMN04490247_0590, A0A1G8QFY1)
  UDP-N-acetyl-alpha-D-muramoyl-L-alanyl-gamma-D-glutamyl-meso-2,6-diaminopimeloyl-D-alanyl-D-alanine + di-trans,octa-cis-undecaprenyl phosphate = di-trans,octa-cis-undecaprenyl diphospho-N-acetyl-alpha-D-muramoyl-L-alanyl-D-glutamyl-meso-2,6-diaminopimeloyl-D-alanyl-D-alanine + UMP [RHEA:28386]
Member: undecaprenyldiphospho-muramoylpentapeptide beta-N-acetylglucosaminyltransferase (EC 2.4.1.227). Genes: murG (SAMN04490247_1820, A0A1G8TJR1)
  di-trans,octa-cis-undecaprenyl diphospho-N-acetyl-alpha-D-muramoyl-L-alanyl-D-glutamyl-meso-2,6-diaminopimeloyl-D-alanyl-D-alanine + UDP-N-acetyl-alpha-D-glucosamine = di-trans,octa-cis-undecaprenyl diphospho-[N-acetyl-alpha-D-glucosaminyl-(1->4)]-N-acetyl-alpha-D-muramoyl-L-alanyl-D-glutamyl-meso-2,6-diaminopimeloyl-D-alanyl-D-alanine + UDP + H(+) [RHEA:31227]
Other members. Genes: SAMN04490247_0594 (A0A1G8QFV1), SAMN04490247_0593 (A0A1G8QFV6), SAMN04490247_0808 (A0A1G8R3Z0), SAMN04490247_1717 (A0A1G8T5J6), murE (SAMN04490247_2248, A0A1G8UGH1), SAMN04490247_2311 (A0A1G8UPG6)
